L-histidine degradation into L-glutamate in Thermolongibacillus altinsuensis

Class: Amino-acid degradation. Proteins placed by automatic annotation (unreviewed entries).

Sub-pathway: N-formimidoyl-L-glutamate from L-histidine
Step 1 of 3: histidine ammonia-lyase (EC 4.3.1.3). Genes: hutH (EDD69_12110, A0A4R1Q8Z0)
  L-histidine = trans-urocanate + NH4(+) [RHEA:21232]
Step 2 of 3: urocanate hydratase (EC 4.2.1.49). Genes: hutU (EDD69_12111, A0A4R1Q900)
  4-imidazolone-5-propanoate = trans-urocanate + H2O [RHEA:13101]
Step 3 of 3: imidazolonepropionase (EC 3.5.2.7). Genes: hutI (EDD69_12112, A0A4R1QIZ3)
  4-imidazolone-5-propanoate + H2O = N-formimidoyl-L-glutamate [RHEA:23660]
